2-deoxy-D-ribose 1-phosphate degradation in Oceanobacillus piezotolerans

Class: Carbohydrate degradation. Proteins placed by automatic annotation (unreviewed entries).

Sub-pathway: D-glyceraldehyde 3-phosphate and acetaldehyde from 2-deoxy-alpha-D-ribose 1-phosphate
Step 2 of 2: deoxyribose-phosphate aldolase (EC 4.1.2.4). Genes: deoC (D8M04_01800, A0A498DFR9), deoC (D8M04_06815, A0A498DK89)
  2-deoxy-D-ribose 5-phosphate = D-glyceraldehyde 3-phosphate + acetaldehyde [RHEA:12821]
